Pathway: Glycine, serine and threonine metabolism - Marixanthomonas sp. SCSIO 43207
KEGG pathway marx00260
Organism: Marixanthomonas sp. SCSIO 43207 (Prokaryotes > Bacteria > Bacteroidota > Marixanthomonas)
Derived from the reference map by orthology, which does not show that the pathway is active here.
Class: Metabolism > Amino acid metabolism

Glycine cleavage system (module M00621, complete in this genome)
(1) Glycine + Lipoylprotein <=> [Protein]-S8-aminomethyldihydrolipoyllysine + CO2 (R03425, EC 1.4.4.2). Catalysed by glycine cleavage system P protein (glycine dehydrogenase): gcvP (INR76_07015).
(2) [Protein]-S8-aminomethyldihydrolipoyllysine + Tetrahydrofolate <=> Dihydrolipoylprotein + 5,10-Methylenetetrahydrofolate + Ammonia (R04125, EC 2.1.2.10). Catalysed by glycine cleavage system T protein (aminomethyltransferase): gcvT (INR76_11190).
(3) Dihydrolipoylprotein => Lipoylprotein. Dihydrolipoylprotein + NAD+ <=> Lipoylprotein + NADH + H+ (R03815, EC 1.8.1.4). Catalysed by dihydrolipoyl dehydrogenase: lpdA (INR76_10060), lpdA (INR76_10350).
(4) From the substrate of step 2: Glycine + Tetrahydrofolate => Ammonia + 5,10-Methylenetetrahydrofolate. Glycine + Tetrahydrofolate + NAD+ <=> 5,10-Methylenetetrahydrofolate + Ammonia + CO2 + NADH + H+ (R01221, EC 1.4.1.27). Catalysed by glycine cleavage system P protein (glycine dehydrogenase): gcvP; dihydrolipoyl dehydrogenase: lpdA; glycine cleavage system T protein (aminomethyltransferase): gcvT; glycine cleavage system H protein: gcvH (INR76_02590).

Serine biosynthesis, glycerate-3P => serine (module M00020, partly present)
(1) 3-Phospho-D-glycerate <=> 3-Phosphonooxypyruvate. 3-Phospho-D-glycerate + NAD+ <=> 3-Phosphonooxypyruvate + NADH + H+ (R01513, EC 1.1.1.95). Catalysed by D-3-phosphoglycerate dehydrogenase / 2-oxoglutarate reductase: INR76_04985, INR76_11590.
(2) 3-Phosphonooxypyruvate <=> O-Phospho-L-serine. O-Phospho-L-serine + 2-Oxoglutarate <=> 3-Phosphonooxypyruvate + L-Glutamate (R04173, EC 2.6.1.52). Catalysed by phosphoserine aminotransferase: serC (INR76_11585).
(3) O-Phospho-L-serine => L-Serine. Reaction R00582. No gene is listed for this step.

Further reactions
L-Aspartate => 4-Phospho-L-aspartate. ATP + L-Aspartate <=> ADP + 4-Phospho-L-aspartate (R00480, EC 2.7.2.4). Catalysed by aspartate kinase: INR76_04935.
4-Phospho-L-aspartate => L-Aspartate 4-semialdehyde. L-Aspartate 4-semialdehyde + Orthophosphate + NADP+ <=> 4-Phospho-L-aspartate + NADPH + H+ (R02291, EC 1.2.1.11). Catalysed by aspartate-semialdehyde dehydrogenase: INR76_04635.
Glycine <=> L-Serine. 5,10-Methylenetetrahydrofolate + Glycine + H2O <=> Tetrahydrofolate + L-Serine (R00945, EC 2.1.2.1). Catalysed by glycine hydroxymethyltransferase: INR76_13675.
L-Serine => Pyruvate. L-Serine <=> Pyruvate + Ammonia (R00220, EC 4.3.1.17). Catalysed by L-serine dehydratase: INR76_09600.
L-Serine + L-Homocysteine => L-Cystathionine. L-Serine + L-Homocysteine <=> L-Cystathionine + H2O (R01290, EC 4.2.1.22). Catalysed by cystathionine beta-synthase: INR76_08310, INR76_11750.
L-Threonine <=> Glycine. L-Threonine <=> Glycine + Acetaldehyde (R00751, EC 4.1.2.48). Catalysed by threonine aldolase: INR76_11775.
Glycine <=> L-2-Amino-3-oxobutanoic acid. Acetyl-CoA + Glycine <=> CoA + L-2-Amino-3-oxobutanoic acid (R00371, EC 2.3.1.29). Catalysed by glycine C-acetyltransferase: kbl (INR76_04545), INR76_11745.
Glycine <=> L-Allothreonine. L-Allothreonine <=> Glycine + Acetaldehyde (R06171, EC 4.1.2.48). Catalysed by threonine aldolase: INR76_11775.
L-Serine => L-Cysteine. L-Serine + Hydrogen sulfide <=> L-Cysteine + H2O (R00891, EC 4.2.1.22). Catalysed by cystathionine beta-synthase: INR76_08310, INR76_11750.
L-Serine => Phosphatidylserine. CDP-diacylglycerol + L-Serine <=> CMP + Phosphatidylserine (R01800, EC 2.7.8.8). Catalysed by CDP-diacylglycerol---serine O-phosphatidyltransferase: INR76_00150.
L-Serine => L-Tryptophan. L-Serine + Indoleglycerol phosphate <=> L-Tryptophan + D-Glyceraldehyde 3-phosphate + H2O (R02722, EC 4.2.1.20). Catalysed by tryptophan synthase alpha chain: INR76_01005; tryptophan synthase beta chain: trpB (INR76_01000).
2-Phospho-D-glycerate <=> 3-Phospho-D-glycerate (R01518, EC 5.4.2.12). Catalysed by 2,3-bisphosphoglycerate-independent phosphoglycerate mutase: INR76_01300.

Modules complete in this genome
Glycine cleavage system (M00621)
